Organism: Chondrus crispus
Source: MapMan bin assignment (Mercator4 X4, Ensembl Plants 39)

GCN1 kinase co-activator (1):
CHC_T00001180001

MapMan bin: Protein biosynthesis > translation initiation > pre-initiation complex (PIC) > eIF2 Met-tRNA binding factor complex > phosphorylation of eIF2-alpha
Identifier: 17.3.1.3.2
Parent bin: Protein biosynthesis > translation initiation > pre-initiation complex (PIC) > eIF2 Met-tRNA binding factor complex
Child terms with annotated genes: Protein biosynthesis > translation initiation > pre-initiation complex (PIC) > eIF2 Met-tRNA binding factor complex > phosphorylation of eIF2-alpha > GCN1 kinase co-activator (ILITHYIA) (1)
